One subsystem of ecModel_batch_curated (Yeast-Species-GEMs, ec_Tetrapisispora_blattae_GEM), a genome-scale metabolic model of Henningerozyma blattae: 50 reactions and 21 genes.

1. gamma-glutamylcysteine synthetase, EC 6.3.2.2
   ATP + L-cysteine + L-glutamate => ADP + H+ + L-gamma-glutamyl-L-cysteine + phosphate  (cytoplasm)
   Genes: I2H872_TETBL

2. glutathione synthetase (No1)
   ATP + L-gamma-glutamyl-L-cysteine + L-glycine + 2.1368e-05 prot_I2GVW1 => ADP + glutathione + H+ + phosphate  (cytoplasm)
   Genes: I2GVW1_TETBL

3. g-glutamyltransferase, EC 2.3.2.2, 3.4.19.13
   glutathione + L-alanine => L-cysteinylglycine + L-gamma-glutamyl-L-alanine  (cytoplasm)
   Genes: I2GXB4_TETBL

4. glutathione peridoxase, EC 1.11.1.15, 1.11.1.9
   2 glutathione + hydrogen peroxide => glutathione disulfide + 2 H2O  (cytoplasm)
   Genes: I2GXL4_TETBL or I2GXZ4_TETBL or I2GVZ9_TETBL

5. glutathione peridoxase (reversible), EC 1.11.1.15, 1.11.1.9
   glutathione disulfide + 2 H2O => 2 glutathione + hydrogen peroxide  (cytoplasm)
   Genes: I2GXL4_TETBL or I2GXZ4_TETBL or I2GVZ9_TETBL

6. glutathione oxidoreductase (arm)
   glutathione disulfide + H+ + NADPH => pmet_r_0481  (cytoplasm)
   Genes: (I2GVZ9_TETBL and I2H8F7_TETBL) or (I2H6B8_TETBL and I2H8F7_TETBL)

7. glutathione oxidoreductase (No1)
   pmet_r_0481 + 3.0864e-07 prot_I2GVZ9 + 3.0864e-07 prot_I2H8F7 => 2 glutathione + NADP(+)  (cytoplasm)
   Genes: I2GVZ9_TETBL and I2H8F7_TETBL

8. glucose 6-phosphate dehydrogenase (No1)
   D-glucose 6-phosphate + NADP(+) + 4.8648e-07 prot_I2H6G2 => 6-O-phosphono-D-glucono-1,5-lactone + H+ + NADPH  (cytoplasm)
   Genes: I2H6G2_TETBL

9. isocitrate dehydrogenase (NADP) (arm)
   isocitrate + NADP(+) => pmet_r_0659  (cytoplasm)
   Genes: I2H0P2_TETBL or I2GWT9_TETBL

10. isocitrate dehydrogenase (NADP) (No1)
   pmet_r_0659 + 4.7646e-06 prot_I2H0P2 => 2-oxoglutarate + CO2 + NADPH  (cytoplasm)
   Genes: I2H0P2_TETBL

11. isocitrate dehydrogenase (NADP) (No2)
   pmet_r_0659 + 4.7646e-06 prot_I2GWT9 => 2-oxoglutarate + CO2 + NADPH  (cytoplasm)
   Genes: I2GWT9_TETBL

12. phosphogluconate dehydrogenase (No1)
   6-phospho-D-gluconate + NADP(+) + 3.8052e-06 prot_I2H258 => CO2 + D-ribulose 5-phosphate + NADPH  (cytoplasm)
   Genes: I2H258_TETBL

13. glutathione oxidoreductase (No2)
   pmet_r_0481 + 3.0864e-07 prot_I2H8F7 + 3.0864e-07 prot_I2H6B8 => 2 glutathione + NADP(+)  (cytoplasm)
   Genes: I2H6B8_TETBL and I2H8F7_TETBL

14. ornithine decarboxylase, EC 4.1.1.17
   H+ + ornithine => CO2 + putrescine  (cytoplasm)
   Genes: I2H5L5_TETBL

15. spermidine synthase, EC 2.5.1.16
   putrescine + S-adenosylmethioninamine => 5'-S-methyl-5'-thioadenosine + H+ + spermidine  (cytoplasm)
   Genes: I2H7T9_TETBL

16. spermine synthase, EC 2.5.1.22
   S-adenosylmethioninamine + spermidine => 5'-S-methyl-5'-thioadenosine + H+ + spermine  (cytoplasm)
   Genes: I2GVQ8_TETBL

17. glutathione oxidoreductase (No1)
   glutathione disulfide [mitochondrion] + H+ [mitochondrion] + NADPH [mitochondrion] + 3.0864e-07 prot_I2H8F7 [cytoplasm] + 3.0864e-07 prot_I2H8C9 [cytoplasm] => 2 glutathione [mitochondrion] + NADP(+) [mitochondrion]
   Genes: I2H8C9_TETBL and I2H8F7_TETBL

18. isocitrate dehydrogenase (arm)
   isocitrate + NADP(+) => pmet_r_2131  (mitochondrion)
   Genes: I2H0P2_TETBL or I2GWT9_TETBL

19. isocitrate dehydrogenase (No1)
   4.7646e-06 prot_I2H0P2 [cytoplasm] + pmet_r_2131 [mitochondrion] => 2-oxoglutarate [mitochondrion] + CO2 [mitochondrion] + NADPH [mitochondrion]
   Genes: I2H0P2_TETBL

20. isocitrate dehydrogenase (No2)
   4.7646e-06 prot_I2GWT9 [cytoplasm] + pmet_r_2131 [mitochondrion] => 2-oxoglutarate [mitochondrion] + CO2 [mitochondrion] + NADPH [mitochondrion]
   Genes: I2GWT9_TETBL

21. isocitrate dehydrogenase (NADP+), peroxisomal (arm)
   isocitrate + NADP(+) => pmet_r_0661  (peroxisome)
   Genes: I2H0P2_TETBL or I2GWT9_TETBL

22. isocitrate dehydrogenase (NADP+), peroxisomal (No1)
   4.7646e-06 prot_I2H0P2 [cytoplasm] + pmet_r_0661 [peroxisome] => 2-oxoglutarate [peroxisome] + CO2 [peroxisome] + NADPH [peroxisome]
   Genes: I2H0P2_TETBL

23. isocitrate dehydrogenase (NADP+), peroxisomal (No2)
   4.7646e-06 prot_I2GWT9 [cytoplasm] + pmet_r_0661 [peroxisome] => 2-oxoglutarate [peroxisome] + CO2 [peroxisome] + NADPH [peroxisome]
   Genes: I2GWT9_TETBL

24. ribonucleotide reductase (arm)
   ADP + TRX1 => pmet_r_0974  (cytoplasm)
   Genes: I2H9S9_TETBL or I2H9S9_TETBL or I2H801_TETBL or I2H800_TETBL

25. ribonucleotide reductase (No1)
   pmet_r_0974 + 0.00095785 prot_I2H9S9 => dADP + H2O + TRX1 disulphide  (cytoplasm)
   Genes: I2H9S9_TETBL

26. ribonucleotide reductase (No2)
   pmet_r_0974 + 0.00095785 prot_I2H801 => dADP + H2O + TRX1 disulphide  (cytoplasm)
   Genes: I2H9S9_TETBL

27. ribonucleotide reductase (No3)
   pmet_r_0974 + 0.00095785 prot_I2H800 => dADP + H2O + TRX1 disulphide  (cytoplasm)
   Genes: I2H801_TETBL

28. ribonucleotide reductase (arm)
   ADP + TRX1 => pmet_r_0975  (nucleus)
   Genes: I2H9S9_TETBL or I2H9S9_TETBL or I2H801_TETBL or I2H800_TETBL

29. ribonucleotide reductase (No1)
   0.00095785 prot_I2H9S9 [cytoplasm] + pmet_r_0975 [nucleus] => dADP [nucleus] + H2O [nucleus] + TRX1 disulphide [nucleus]
   Genes: I2H9S9_TETBL

30. ribonucleotide reductase (No2)
   0.00095785 prot_I2H801 [cytoplasm] + pmet_r_0975 [nucleus] => dADP [nucleus] + H2O [nucleus] + TRX1 disulphide [nucleus]
   Genes: I2H9S9_TETBL

31. ribonucleotide reductase (No3)
   0.00095785 prot_I2H800 [cytoplasm] + pmet_r_0975 [nucleus] => dADP [nucleus] + H2O [nucleus] + TRX1 disulphide [nucleus]
   Genes: I2H801_TETBL

32. ribonucleotide reductase (arm)
   CDP + TRX1 => pmet_r_0976  (cytoplasm)
   Genes: I2H9S9_TETBL or I2H9S9_TETBL or I2H801_TETBL or I2H800_TETBL

33. ribonucleotide reductase (No1)
   0.00095785 prot_I2H9S9 + pmet_r_0976 => dCDP + H2O + TRX1 disulphide  (cytoplasm)
   Genes: I2H9S9_TETBL

34. ribonucleotide reductase (No2)
   0.00095785 prot_I2H801 + pmet_r_0976 => dCDP + H2O + TRX1 disulphide  (cytoplasm)
   Genes: I2H9S9_TETBL

35. ribonucleotide reductase (No3)
   0.00095785 prot_I2H800 + pmet_r_0976 => dCDP + H2O + TRX1 disulphide  (cytoplasm)
   Genes: I2H801_TETBL

36. ribonucleotide reductase (arm)
   CDP + TRX1 => pmet_r_0977  (nucleus)
   Genes: I2H9S9_TETBL or I2H9S9_TETBL or I2H801_TETBL or I2H800_TETBL

37. ribonucleotide reductase (No1)
   0.00095785 prot_I2H9S9 [cytoplasm] + pmet_r_0977 [nucleus] => dCDP [nucleus] + H2O [nucleus] + TRX1 disulphide [nucleus]
   Genes: I2H9S9_TETBL

38. ribonucleotide reductase (No2)
   0.00095785 prot_I2H801 [cytoplasm] + pmet_r_0977 [nucleus] => dCDP [nucleus] + H2O [nucleus] + TRX1 disulphide [nucleus]
   Genes: I2H9S9_TETBL

39. ribonucleotide reductase (No3)
   0.00095785 prot_I2H800 [cytoplasm] + pmet_r_0977 [nucleus] => dCDP [nucleus] + H2O [nucleus] + TRX1 disulphide [nucleus]
   Genes: I2H801_TETBL

40. ribonucleotide reductase (arm)
   GDP + TRX1 => pmet_r_0978  (cytoplasm)
   Genes: I2H9S9_TETBL or I2H9S9_TETBL or I2H801_TETBL or I2H800_TETBL

41. ribonucleotide reductase (No1)
   0.00095785 prot_I2H9S9 + pmet_r_0978 => dGDP + H2O + TRX1 disulphide  (cytoplasm)
   Genes: I2H9S9_TETBL

42. ribonucleotide reductase (No2)
   0.00095785 prot_I2H801 + pmet_r_0978 => dGDP + H2O + TRX1 disulphide  (cytoplasm)
   Genes: I2H9S9_TETBL

43. ribonucleotide reductase (No3)
   0.00095785 prot_I2H800 + pmet_r_0978 => dGDP + H2O + TRX1 disulphide  (cytoplasm)
   Genes: I2H801_TETBL

44. ribonucleotide reductase (arm)
   GDP + TRX1 => pmet_r_0979  (nucleus)
   Genes: I2H9S9_TETBL or I2H9S9_TETBL or I2H801_TETBL or I2H800_TETBL

45. ribonucleotide reductase (No1)
   0.00095785 prot_I2H9S9 [cytoplasm] + pmet_r_0979 [nucleus] => dGDP [nucleus] + H2O [nucleus] + TRX1 disulphide [nucleus]
   Genes: I2H9S9_TETBL

46. ribonucleotide reductase (No2)
   0.00095785 prot_I2H801 [cytoplasm] + pmet_r_0979 [nucleus] => dGDP [nucleus] + H2O [nucleus] + TRX1 disulphide [nucleus]
   Genes: I2H9S9_TETBL

47. ribonucleotide reductase (No3)
   0.00095785 prot_I2H800 [cytoplasm] + pmet_r_0979 [nucleus] => dGDP [nucleus] + H2O [nucleus] + TRX1 disulphide [nucleus]
   Genes: I2H801_TETBL

48. thioredoxin reductase (NADPH) (arm)
   H+ + NADPH + TRX1 disulphide => pmet_r_1039  (mitochondrion)
   Genes: (I2H6F7_TETBL and I2H7U8_TETBL) or (I2H6F7_TETBL and I2H8F7_TETBL)

49. thioredoxin reductase (NADPH) (No1)
   8.3417e-06 prot_I2H7U8 [cytoplasm] + pmet_r_1039 [mitochondrion] + 8.3417e-06 prot_I2H6F7 [cytoplasm] => NADP(+) [mitochondrion] + TRX1 [mitochondrion]
   Genes: I2H6F7_TETBL and I2H7U8_TETBL

50. thioredoxin reductase (NADPH) (No2)
   3.0864e-07 prot_I2H8F7 [cytoplasm] + pmet_r_1039 [mitochondrion] + 3.0864e-07 prot_I2H6F7 [cytoplasm] => NADP(+) [mitochondrion] + TRX1 [mitochondrion]
   Genes: I2H6F7_TETBL and I2H8F7_TETBL

Genes: I2GXB4_TETBL, I2H872_TETBL, I2GXL4_TETBL, I2GXZ4_TETBL, I2GVZ9_TETBL, I2H5L5_TETBL, I2H7T9_TETBL, I2GVQ8_TETBL, I2H6G2_TETBL, I2H8F7_TETBL, I2H6B8_TETBL, I2H8C9_TETBL, I2GVW1_TETBL, I2H0P2_TETBL, I2GWT9_TETBL, I2H258_TETBL, I2H9S9_TETBL, I2H801_TETBL, I2H800_TETBL, I2H6F7_TETBL, I2H7U8_TETBL

Subsystem: Glutathione metabolism